# Araha.3093s0018 targets

Organism: Arabidopsis halleri
Source: PlantRegMap
Method: promoter motif matches that lie in conserved elements or pass the FunTFBS conservation filter

Targets with a functional binding site (FunTFBS) (53):
Araha.0447s0006, Araha.0447s0007, Araha.0473s0001, Araha.0881s0012, Araha.0993s0003, Araha.1020s0002, Araha.12085s0005, Araha.12795s0003, Araha.13956s0003, Araha.1474s0006, Araha.14933s0005, Araha.15352s0006, Araha.16313s0005, Araha.17470s0016, Araha.18696s0006, Araha.18939s0004, Araha.1909s0001, Araha.1964s0001, Araha.2177s0019, Araha.22931s0002, Araha.23593s0005, Araha.2449s0011, Araha.2449s0012, Araha.2474s0013, Araha.2474s0028,
Araha.2615s0002, Araha.2773s0024, Araha.2773s0025, Araha.28394s0004, Araha.2878s0025, Araha.30022s0006, Araha.30043s0006, Araha.3105s0006, Araha.3468s0001, Araha.36294s0002, Araha.3864s0007, Araha.39079s0005, Araha.4249s0009, Araha.4433s0016, Araha.4538s0004, Araha.4820s0020, Araha.4820s0021, Araha.4996s0001, Araha.51168s0002, Araha.5382s0001, Araha.5686s0001, Araha.5821s0008, Araha.6098s0002, Araha.6159s0002, Araha.7188s0001,
Araha.7513s0014, Araha.8335s0004, Araha.9941s0003

Targets with a motif in a conserved element (261):
Araha.1876s0001, Araha.61158s0003, Araha.13920s0012, Araha.40600s0004, Araha.5856s0011, Araha.14319s0008, Araha.18038s0004, Araha.1654s0002, Araha.1486s0004, Araha.8919s0003, Araha.1122s0010, Araha.11010s0004, Araha.29531s0009, Araha.4056s0003, Araha.13692s0003, Araha.23435s0004, Araha.0138s0006, Araha.13412s0002, Araha.4280s0006, Araha.27748s0004, Araha.4197s0008, Araha.10564s0006, Araha.5534s0010, Araha.0146s0003, Araha.22556s0002,
Araha.2516s0004, Araha.41871s0001, Araha.11900s0001, Araha.9836s0010, Araha.1612s0009, Araha.1832s0007, Araha.13311s0004, Araha.2561s0014, Araha.6699s0011, Araha.12053s0004, Araha.7747s0007, Araha.1089s0018, Araha.35519s0001, Araha.27704s0006, Araha.6928s0006, Araha.2878s0023, Araha.2847s0003, Araha.2817s0010, Araha.18459s0021, Araha.7037s0003, Araha.23435s0007, Araha.15383s0007, Araha.11976s0001, Araha.20778s0002, Araha.7805s0012,
Araha.2117s0011, Araha.2148s0002, Araha.1304s0011, Araha.5150s0005, Araha.0395s0006, Araha.4235s0010, Araha.0838s0014, Araha.4507s0001, Araha.7729s0002, Araha.20073s0007, Araha.0568s0006, Araha.12732s0014, Araha.4747s0011, Araha.10968s0004, Araha.4834s0004, Araha.0661s0008, Araha.21478s0007, Araha.21478s0008, Araha.7683s0003, Araha.21152s0001, Araha.33216s0002, Araha.19350s0003, Araha.14524s0001, Araha.4956s0002, Araha.2099s0008,
Araha.15691s0001, Araha.5329s0004, Araha.2699s0018, Araha.2084s0008, Araha.50558s0001, Araha.2716s0003, Araha.2459s0008, Araha.3451s0016, Araha.1089s0017, Araha.8608s0001, Araha.13516s0014, Araha.5353s0004, Araha.9424s0003, Araha.0363s0009, Araha.4044s0005, Araha.12168s0002, Araha.2923s0003, Araha.7206s0016, Araha.45809s0004, Araha.19087s0002, Araha.9462s0010, Araha.2816s0009, Araha.8092s0021, Araha.19218s0003, Araha.16799s0004,
Araha.24247s0001, Araha.1635s0005, Araha.4629s0023, Araha.27928s0002, Araha.24952s0001, Araha.21611s0002, Araha.5506s0005, Araha.1407s0033, Araha.1138s0026, Araha.6824s0003, Araha.13178s0008, Araha.16400s0004, Araha.9361s0002, Araha.0944s0002, Araha.17454s0014, Araha.7640s0006, Araha.4575s0007, Araha.1483s0004, Araha.3362s0042, Araha.27748s0005, Araha.5942s0006, Araha.0367s0003, Araha.20719s0003, Araha.14387s0007, Araha.8614s0006,
Araha.17735s0002, Araha.16937s0001, Araha.7513s0009, Araha.26713s0001, Araha.34789s0008, Araha.3507s0003, Araha.2779s0008, Araha.25051s0007, Araha.25099s0006, Araha.12210s0010, Araha.3067s0001, Araha.20468s0003, Araha.17006s0009, Araha.14387s0008, Araha.0246s0003, Araha.3282s0005, Araha.3323s0004, Araha.6502s0001, Araha.14524s0002, Araha.16335s0003, Araha.8306s0016, Araha.1482s0002, Araha.0418s0004, Araha.6257s0006, Araha.11551s0017,
Araha.1790s0010, Araha.49879s0010, Araha.2459s0003, Araha.2722s0016, Araha.19157s0007, Araha.12231s0002, Araha.7805s0003, Araha.0879s0007, Araha.9182s0011, Araha.7720s0003, Araha.18459s0017, Araha.21828s0001, Araha.4885s0008, Araha.17267s0003, Araha.14169s0001, Araha.2295s0002, Araha.10572s0006, Araha.6353s0007, Araha.8306s0019, Araha.33985s0003, Araha.2214s0003, Araha.43350s0002, Araha.8306s0002, Araha.18277s0006, Araha.14898s0002,
Araha.13291s0002, Araha.0005s0003, Araha.5438s0004, Araha.2330s0002, Araha.3802s0007, Araha.21360s0001, Araha.1407s0013, Araha.23368s0028, Araha.3806s0014, Araha.2466s0007, Araha.10868s0003, Araha.2449s0008, Araha.11242s0018, Araha.18846s0009, Araha.18756s0003, Araha.10201s0002, Araha.4353s0018, Araha.2880s0003, Araha.9540s0003, Araha.0572s0001, Araha.28944s0004, Araha.17306s0001, Araha.1192s0006, Araha.3179s0008, Araha.58822s0004,
Araha.8678s0011, Araha.2389s0017, Araha.2722s0002, Araha.18501s0001, Araha.21693s0001, Araha.37389s0001, Araha.7337s0001, Araha.6837s0001, Araha.0425s0006, Araha.10017s0015, Araha.1138s0013, Araha.10914s0007, Araha.3702s0008, Araha.17241s0001, Araha.6616s0004, Araha.21986s0005, Araha.7254s0011, Araha.5438s0014, Araha.19218s0004, Araha.0550s0002, Araha.0656s0009, Araha.1071s0004, Araha.7513s0012, Araha.4834s0003, Araha.8919s0004,
Araha.26713s0002, Araha.19868s0001, Araha.5348s0010, Araha.7438s0003, Araha.14813s0001, Araha.20800s0001, Araha.33472s0001, Araha.6095s0001, Araha.61158s0005, Araha.8678s0002, Araha.15870s0002, Araha.9764s0004, Araha.5004s0017, Araha.1523s0006, Araha.28944s0005, Araha.50753s0005, Araha.7037s0002, Araha.13048s0013, Araha.11660s0001, Araha.0122s0002, Araha.25545s0003, Araha.9570s0013, Araha.16573s0003, Araha.1407s0014, Araha.7612s0023,
Araha.14231s0004, Araha.32691s0003, Araha.13526s0004, Araha.12977s0008, Araha.13406s0003, Araha.14317s0003, Araha.31673s0010, Araha.49879s0007, Araha.3362s0046, Araha.39953s0002, Araha.7517s0006
